Photosynthesis > photophosphorylation
Aquilegia oxysepala, MapMan bin assignment (PLAZA 5.0)

Identifier: 1.1
Parent bin: Photosynthesis
Child terms with annotated genes: Photosynthesis > photophosphorylation > photosystem II (89); Photosynthesis > photophosphorylation > cytochrome b6/f complex (13); Photosynthesis > photophosphorylation > Cytb6/f to PS-I electron carriers (3); Photosynthesis > photophosphorylation > photosystem I (21); Photosynthesis > photophosphorylation > linear electron flow (11); Photosynthesis > photophosphorylation > cyclic electron flow (3); Photosynthesis > photophosphorylation > chlororespiration (37); Photosynthesis > photophosphorylation > ATP synthase complex (7)

Photosynthesis > photophosphorylation > photosystem II (89):
Aqoxy180s009, Aqoxy180s010, Aqoxy1G00277, Aqoxy1G00312, Aqoxy1G00490, Aqoxy1G00879, Aqoxy1G01569, Aqoxy1G01593, Aqoxy1G02262, Aqoxy1G02471, Aqoxy1G03627, Aqoxy1G03751, Aqoxy1G03905, Aqoxy23s001, Aqoxy2G00498, Aqoxy2G00696, Aqoxy2G00793, Aqoxy2G00916, Aqoxy2G01923, Aqoxy2G02484, Aqoxy2G03216, Aqoxy2G03898, Aqoxy2G04149, Aqoxy3G01003, Aqoxy3G01340,
Aqoxy3G01353, Aqoxy3G02000, Aqoxy3G02655, Aqoxy3G02656, Aqoxy3G02835, Aqoxy3G03265, Aqoxy3G03679, Aqoxy3G03911, Aqoxy3G03922, Aqoxy3G04258, Aqoxy4G00165, Aqoxy4G00578, Aqoxy4G00864, Aqoxy4G01223, Aqoxy4G02128, Aqoxy4G03028, Aqoxy4G03302, Aqoxy5G00130, Aqoxy5G00148, Aqoxy5G00342, Aqoxy5G00395, Aqoxy5G00396, Aqoxy5G00475, Aqoxy5G00718, Aqoxy5G00849,
Aqoxy5G00978, Aqoxy5G01153, Aqoxy5G01226, Aqoxy5G01687, Aqoxy5G01743, Aqoxy5G01769, Aqoxy5G01954, Aqoxy5G01967, Aqoxy5G03572, Aqoxy5G03620, Aqoxy5G04073, Aqoxy5G04074, Aqoxy5G04307, Aqoxy5G04348, Aqoxy66s001, Aqoxy6G00218, Aqoxy6G01301, Aqoxy6G01341, Aqoxy6G01460, Aqoxy6G01749, Aqoxy6G01762, Aqoxy6G01899, Aqoxy6G02478, Aqoxy6G02480, Aqoxy6G03043,
Aqoxy74s001, Aqoxy7G00208, Aqoxy7G00281, Aqoxy7G00673, Aqoxy7G01079, Aqoxy7G01607, Aqoxy7G01797, Aqoxy7G02265, Aqoxy7G02558, Aqoxy7G02580, Aqoxy7G02605, Aqoxy7G03201, Aqoxy7G03671, Aqoxy7G03826

Photosynthesis > photophosphorylation > cytochrome b6/f complex (13):
Aqoxy1G00082, Aqoxy1G00332, Aqoxy1G03926, Aqoxy1G03929, Aqoxy3G00539, Aqoxy3G03167, Aqoxy3G04277, Aqoxy4G01398, Aqoxy5G01712, Aqoxy5G03069, Aqoxy6G00936, Aqoxy6G00958, Aqoxy7G00441

Photosynthesis > photophosphorylation > Cytb6/f to PS-I electron carriers (3):
Aqoxy6G01937, Aqoxy6G01936, Aqoxy1G01459

Photosynthesis > photophosphorylation > photosystem I (21):
Aqoxy1G01357, Aqoxy4G00026, Aqoxy4G02709, Aqoxy2G03369, Aqoxy4G02271, Aqoxy3G01007, Aqoxy7G01822, Aqoxy7G04086, Aqoxy6G01328, Aqoxy3G02774, Aqoxy7G00855, Aqoxy5G00078, Aqoxy5G02315, Aqoxy2G02631, Aqoxy3G01553, Aqoxy4G02265, Aqoxy2G00094, Aqoxy7G01609, Aqoxy2G04070, Aqoxy3G03433, Aqoxy1G01510

Photosynthesis > photophosphorylation > linear electron flow (11):
Aqoxy2G01191, Aqoxy2G03393, Aqoxy4G02775, Aqoxy5G02873, Aqoxy5G03161, Aqoxy5G03163, Aqoxy5G04175, Aqoxy6G00058, Aqoxy6G00992, Aqoxy6G02216, Aqoxy7G00134

Photosynthesis > photophosphorylation > cyclic electron flow (3):
Aqoxy5G00162, Aqoxy2G03727, Aqoxy7G00504

Photosynthesis > photophosphorylation > chlororespiration (37):
Aqoxy1G01179, Aqoxy1G01430, Aqoxy1G01457, Aqoxy1G03898, Aqoxy1G04164, Aqoxy2G00585, Aqoxy2G00586, Aqoxy2G00618, Aqoxy2G01516, Aqoxy2G01794, Aqoxy2G02409, Aqoxy3G00048, Aqoxy3G00052, Aqoxy3G00483, Aqoxy3G00485, Aqoxy3G00508, Aqoxy3G00586_Aqoxy3G00587, Aqoxy3G01637, Aqoxy3G04229, Aqoxy4G02072, Aqoxy4G02127, Aqoxy4G02329, Aqoxy4G02725, Aqoxy4G03026, Aqoxy51s004,
Aqoxy5G00362, Aqoxy5G01440, Aqoxy5G02234, Aqoxy6G00136, Aqoxy6G00304, Aqoxy6G00548, Aqoxy7G00442, Aqoxy7G01075, Aqoxy7G01502, Aqoxy7G01916, Aqoxy7G02462, Aqoxy7G03904

Photosynthesis > photophosphorylation > ATP synthase complex (7):
Aqoxy7G00951, Aqoxy7G03649, Aqoxy3G03517, Aqoxy1G02064, Aqoxy5G01507, Aqoxy6G00501, Aqoxy1G02146
